Organism: Utricularia gibba
Source: MapMan bin assignment (PLAZA 5.0)

Genes assigned to this bin (1):
- unitig_8.g4798

MapMan bin: Cytoskeleton organisation > cytoskeleton-plasma membrane-cell wall interface > microtubule - plasma membrane linkage regulator (IQD13)
Identifier: 20.6.2
Parent bin: Cytoskeleton organisation > cytoskeleton-plasma membrane-cell wall interface
